Plant cellulose biosynthesis in Gossypium schwendimanii

Class: Glycan metabolism. Proteins placed by automatic annotation (unreviewed entries).

Member: cellulose synthase (UDP-forming) (EC 2.4.1.12). Genes: Goshw_010423 (A0A7J9KL47), Goshw_005980 (A0A7J9KWC9), Goshw_026996 (A0A7J9KZR9), Goshw_003969 (A0A7J9L0X2), Goshw_026004 (A0A7J9L5M9), Goshw_004277 (A0A7J9LV15), Goshw_007021 (A0A7J9M1B1), Goshw_020898 (A0A7J9M620), Goshw_023073 (A0A7J9M6A2), Goshw_027079 (A0A7J9MER2), Goshw_000190 (A0A7J9MF69), Goshw_018455 (A0A7J9MW09)
  [(1->4)-beta-D-glucosyl](n) + UDP-alpha-D-glucose = [(1->4)-beta-D-glucosyl](n+1) + UDP + H(+) [RHEA:19929]
